Organism: Sparus aurata. Proteins placed by automatic annotation (unreviewed entries).

Sub-pathway: L-arginine from L-ornithine and carbamoyl phosphate
Step 2 of 3: argininosuccinate synthase (EC 6.3.4.5). Genes: ASS1 (A0A671YR10)
  L-citrulline + L-aspartate + ATP = 2-(N(omega)-L-arginino)succinate + AMP + diphosphate + H(+) [RHEA:10932]

Pathway: L-arginine biosynthesis (amino-acid biosynthesis) in Sparus aurata.
